Prephenate biosynthesis in Erwinia tasmaniensis Et1/99

Class: Metabolic intermediate biosynthesis. Proteins placed by automatic annotation (unreviewed entries).

Sub-pathway: prephenate from chorismate
Step 1 of 1: chorismate mutase (EC 5.4.99.5); prephenate dehydrogenase (EC 1.3.1.12). Genes: tyrA (ETA_26480, B2VHE0)
  chorismate = prephenate [RHEA:13897]
  prephenate + NAD(+) = 3-(4-hydroxyphenyl)pyruvate + CO2 + NADH [RHEA:13869]
Step 1 of 1: chorismate mutase (EC 5.4.99.5); prephenate dehydratase (EC 4.2.1.51). Genes: pheA (ETA_26470, B2VHD9)
  chorismate = prephenate [RHEA:13897]
  prephenate + H(+) = 3-phenylpyruvate + CO2 + H2O [RHEA:21648]
